D-alanine biosynthesis in Corynebacterium kalinowskii

Class: Amino-acid biosynthesis. Proteins placed by automatic annotation (unreviewed entries).

Sub-pathway: D-alanine from L-alanine
Step 1 of 1: alanine racemase (EC 5.1.1.1). Genes: alr (CKALI_09835, A0A6B8VCF6)
  L-alanine = D-alanine [RHEA:20249]
